Nutrient uptake > metal homeostasis > copper > uptake transport > copper chaperone (CCH)
Vaccinium macrocarpon, MapMan bin assignment (PLAZA 5.0)

Identifier: 25.4.3.2.2
Parent bin: Nutrient uptake > metal homeostasis > copper > uptake transport

Genes assigned to this bin (1):
- vmacro10296
